MapMan bin: Amino acid metabolism > biosynthesis > serine family > non-photorespiratory serine > phosphoserine phosphatase
Species: Lolium perenne
Database: MapMan bin assignment (PLAZA 5.0)
Identifier: 4.1.4.1.3
Parent bin: Amino acid metabolism > biosynthesis > serine family > non-photorespiratory serine

Genes assigned to this bin (1):
- V3.Lp_chr4_0G15400
